Organism: Mumia flava. Proteins placed by automatic annotation (unreviewed entries).

Sub-pathway: (R)-pantoate from 3-methyl-2-oxobutanoate
Step 1 of 2: 3-methyl-2-oxobutanoate hydroxymethyltransferase (EC 2.1.2.11). Genes: panB (CLV56_0360, A0A0B2B6M7)
  (6R)-5,10-methylene-5,6,7,8-tetrahydrofolate + 3-methyl-2-oxobutanoate + H2O = 2-dehydropantoate + (6S)-5,6,7,8-tetrahydrofolate [RHEA:11824]

Sub-pathway: beta-alanine from L-aspartate
Step 1 of 1: aspartate 1-decarboxylase (EC 4.1.1.11). Genes: panD (CLV56_2373, A0A0B2BQP9)
  L-aspartate + H(+) = beta-alanine + CO2 [RHEA:19497]

Sub-pathway: (R)-pantothenate from (R)-pantoate and beta-alanine
Step 1 of 1: pantoate--beta-alanine ligase (AMP-forming) (EC 6.3.2.1). Genes: panC (CLV56_2372, A0A0B2BV66)
  (R)-pantoate + beta-alanine + ATP = (R)-pantothenate + AMP + diphosphate + H(+) [RHEA:10912]

Pathway: (R)-pantothenate biosynthesis (cofactor biosynthesis) in Mumia flava.
